Organism: Crassaminicella indica 143-21, genome GCF_019203185.1 (Clostridia); 3 of 12 orthologous groups of one pathway present.

- ArgA, N-acetylglutamate synthase (COG1246; EC 2.3.1.1): KVH43_RS12010 (WP_218282757.1, 153 aa)
- CarA, Carbamoylphosphate synthase small subunit (COG0505; EC 6.3.5.5): KVH43_RS05150 (WP_218283785.1, 359 aa)
- CarB, Carbamoylphosphate synthase large subunit (COG0458; EC 6.3.5.5): KVH43_RS02830 (WP_218283368.1, 323 aa), KVH43_RS05155 (WP_218283786.1, 1062 aa)
Not found in this genome: ArgJ (COG1364), ArgB (COG0548), ArgC (COG0002), ArgD (COG0160), ArgD (COG4992), ArgE (COG0624), ArgF (COG0078), ArgG (COG0137), ArgH (COG0165)

Pathway or system: Arginine biosynthesis.
